MapMan bin: Protein modification > phosphorylation > CMGC protein kinase superfamily > protein kinase (DYRK)
Species: Secale cereale
Database: MapMan bin assignment (PLAZA 5.0)
Identifier: 18.4.3.3
Parent bin: Protein modification > phosphorylation > CMGC protein kinase superfamily

Genes assigned to this bin (9):
- GWHGASIY031040
- GWHGASIY032894
- GWHGASIY010613
- GWHGASIY016535
- GWHGASIY024203
- GWHGASIY003812
- GWHGASIY017944
- GWHGASIY042295
- GWHGASIY018355
